Pyridoxine 5'-phosphate biosynthesis in Pontibacter mangrovi

Class: Cofactor biosynthesis. Proteins placed by automatic annotation (unreviewed entries).

Sub-pathway: pyridoxine 5'-phosphate from D-erythrose 4-phosphate
Step 5 of 5: pyridoxine 5'-phosphate synthase (EC 2.6.99.2). Genes: pdxJ (FJM65_04085, A0A501WEA0)
  3-amino-2-oxopropyl phosphate + 1-deoxy-D-xylulose 5-phosphate = pyridoxine 5'-phosphate + phosphate + 2 H2O + H(+) [RHEA:15265]
